Pathway: Ascorbate and aldarate metabolism - Purpureocillium lilacinum
KEGG pathway plj00053
Organism: Purpureocillium lilacinum (Eukaryotes > Fungi > Ascomycetes > Sordariomycetes)
Projected from a reference pathway through KEGG orthologs, so not all of it need apply to this organism.
Class: Metabolism > Carbohydrate metabolism

## Reactions
* UDP-glucose => UDP-glucuronate. UDP-glucose + H2O + 2 NAD+ <=> UDP-glucuronate + 2 NADH + 2 H+ (R00286, EC 1.1.1.22). Catalysed by UDPglucose 6-dehydrogenase: PLICBS_004776 (28890895).
* D-Glucuronate <=> L-Gulonate. L-Gulonate + NADP+ <=> D-Glucuronate + NADPH + H+ (R01481, EC 1.1.1.2). Catalysed by alcohol dehydrogenase (NADP+): PLICBS_003272 (28888060), PLICBS_008939 (28892809), PLICBS_009080 (28892916).
* L-Gulonate <=> L-Gulono-1,4-lactone. L-Gulono-1,4-lactone + H2O <=> L-Gulonate (R02933, EC 3.1.1.17). Catalysed by gluconolactonase: PLICBS_001820 (28886466).
* myo-Inositol => D-Glucuronate. myo-Inositol + Oxygen <=> D-Glucuronate + H2O (R01184, EC 1.13.99.1). Catalysed by inositol oxygenase: PLICBS_006840 (28885269).
* D-Glucuronolactone <=> D-Glucarate. D-Glucuronolactone + NAD+ + 2 H2O <=> D-Glucarate + NADH + H+ (R02957, EC 1.2.1.3). Catalysed by aldehyde dehydrogenase (NAD+): PLICBS_002222 (28886903), PLICBS_003747 (28888572), PLICBS_008269 (28889278), PLICBS_008803 (28889773), PLICBS_004725 (28890950), PLICBS_000001 (28892485), PLICBS_007481 (90643230).
* 2,5-Dioxopentanoate <=> 2-Oxoglutarate. 2,5-Dioxopentanoate + NADP+ + H2O <=> 2-Oxoglutarate + NADPH + H+ (R00264, EC 1.2.1.3). Catalysed by aldehyde dehydrogenase (NAD+): PLICBS_002222, PLICBS_003747, PLICBS_008269, PLICBS_008803, PLICBS_004725, PLICBS_000001, PLICBS_007481.
* D-Arabinono-1,4-lactone => Dehydro-D-arabinono-1,4-lactone. D-Arabinono-1,4-lactone + Oxygen <=> Dehydro-D-arabinono-1,4-lactone + Hydrogen peroxide (R02715, EC 1.1.3.37). Catalysed by D-arabinono-1,4-lactone oxidase: PLICBS_003300 (28888088).
